A KEGG organism pathway
Organism: Clostridium intestinale (Prokaryotes > Bacteria > Clostridia > Clostridium)
Genes are placed on KEGG's reference pathway by orthology. The organism may not use every step.
Only part of this genome's gene assignments is listed here.

## Reactions
1-Hydroxymethylnaphthalene => 1-Naphthaldehyde. 1-Hydroxymethylnaphthalene + NAD+ <=> 1-Naphthaldehyde + NADH + H+ (R06917, EC 1.1.1.1). Catalysed by S-(hydroxymethyl)glutathione dehydrogenase / alcohol dehydrogenase: HZF06_01270; acetaldehyde dehydrogenase / alcohol dehydrogenase: adhE (HZF06_01645), adhE (HZF06_05335).
(2-Naphthyl)methanol => 2-Naphthaldehyde. (2-Naphthyl)methanol + NAD+ <=> 2-Naphthaldehyde + NADH + H+ (R06927, EC 1.1.1.1). Catalysed by S-(hydroxymethyl)glutathione dehydrogenase / alcohol dehydrogenase: HZF06_01270; acetaldehyde dehydrogenase / alcohol dehydrogenase: adhE.

Name of this pathway: Naphthalene degradation - Clostridium intestinale
KEGG pathway cint00626
Class: Metabolism > Xenobiotics biodegradation and metabolism
